Biotin biosynthesis in Methyloceanibacter marginalis

Class: Cofactor biosynthesis. Proteins placed by automatic annotation (unreviewed entries).

Sub-pathway: biotin from 7,8-diaminononanoate
Step 1 of 2: dethiobiotin synthase (EC 6.3.3.3). Genes: bioD (AUC71_05870, A0A1E3WE48)
  (7R,8S)-7,8-diammoniononanoate + CO2 + ATP = (4R,5S)-dethiobiotin + ADP + phosphate + 3 H(+) [RHEA:15805]
